A KEGG organism pathway
Organism: Shewanella sp. FDAARGOS_354 (Prokaryotes > Bacteria > other Gammaproteobacteria > Shewanella)
Derived from the reference map by orthology, which does not show that the pathway is active here.

[Reactions]
- Gangliotriaosylceramide-II3 sulfate => Lactosylceramide sulfate. Gangliotriaosylceramide-II3 sulfate + H2O <=> Lactosylceramide sulfate + N-Acetyl-D-galactosamine (R12963, EC 3.2.1.52). Catalysed by hexosaminidase: CEQ32_21620.
- Globoside => alpha-D-Galactosyl-(1->4)-beta-D-galactosyl-(1->4)-beta-D-glucosyl-(1<->1)-ceramide. alpha-D-Galactosyl-(1->4)-beta-D-galactosyl-(1->4)-beta-D-glucosyl-(1<->1)-ceramide + N-Acetyl-D-galactosamine <=> Globoside + H2O (R04184, EC 3.2.1.52). Catalysed by hexosaminidase: CEQ32_21620.
- N-Acetyl-D-galactosaminyl-(N-acetylneuraminyl)-D-galactosyl-D-glucosylceramide => GM3. N-Acetyl-D-galactosaminyl-(N-acetylneuraminyl)-D-galactosyl-D-glucosylceramide + H2O <=> GM3 + N-Acetyl-D-galactosamine (R04586, EC 3.2.1.52). Catalysed by hexosaminidase: CEQ32_21620.
- GA2 => Lactosylceramide. GA2 + H2O <=> Lactosylceramide + N-Acetyl-D-galactosamine (R03492, EC 3.2.1.52). Catalysed by hexosaminidase: CEQ32_21620.

This pathway is Sphingolipid metabolism - Shewanella sp. FDAARGOS_354.
KEGG pathway shf00600
Class: Metabolism > Lipid metabolism
